# Mismatch repair - Arthrobacter citreus
KEGG pathway acit03430
Organism: Arthrobacter citreus (Prokaryotes > Bacteria > Actinomycetota > Arthrobacter)
Genes are placed on KEGG's reference pathway by orthology. The organism may not use every step.
Class: Genetic Information Processing > Replication and repair

[Genes]
- ligA (HPK19_19805): NAD-dependent DNA ligase LigA [K01972; EC 6.5.1.2]
- dnaE (HPK19_22745): DNA polymerase III subunit alpha [K02337; EC 2.7.7.7]
- dnaN (HPK19_17875): DNA polymerase III subunit beta [K02338; EC 2.7.7.7]
- holA (HPK19_23990): DNA polymerase III subunit delta [K02340; EC 2.7.7.7]
- holB (HPK19_18070): DNA polymerase III subunit delta' [K02341; EC 2.7.7.7]
- HPK19_04470: 3'-5' exonuclease [K02342; EC 2.7.7.7]
- dnaX (HPK19_18005): DNA polymerase III subunit gamma/tau [K02343; EC 2.7.7.7]
- HPK19_03675: single-stranded DNA-binding protein [K03111]
- ssb (HPK19_17790): single-stranded DNA-binding protein [K03111]
- mutS (HPK19_09225): DNA mismatch repair protein MutS [K03555]
- mutL (HPK19_09220): DNA mismatch repair endonuclease MutL [K03572]
- HPK19_01655: exodeoxyribonuclease VII large subunit [K03601; EC 3.1.11.6]
- HPK19_01660: exodeoxyribonuclease VII small subunit [K03602; EC 3.1.11.6]
- HPK19_05570: AAA family ATPase [K03657; EC 5.6.2.4]
- HPK19_11955: ATP-dependent helicase [K03657; EC 5.6.2.4]
- HPK19_17595: UvrD-helicase domain-containing protein [K03657; EC 5.6.2.4]
- pcrA (HPK19_19800): DNA helicase PcrA [K03657; EC 5.6.2.4]
- HPK19_09485: PolC-type DNA polymerase III [K03763; EC 2.7.7.7]
- HPK19_19615: endonuclease MutS2 [K07456]
- HPK19_23035: endonuclease MutS2 [K07456]
- recJ (HPK19_23660): single-stranded-DNA-specific exonuclease RecJ [K07462; EC 3.1.-.-]
